Organism: Oryza sativa Japonica Group

Receptors in cell-cell communication lists:
1. Os02g0740700: listed by PlantPhoneDB; from orthologs
2. Os03g0151800: listed by PlantPhoneDB; from orthologs
3. Os05g0415700: listed by PlantPhoneDB; from orthologs
4. Os10g0557900: listed by PlantPhoneDB; from orthologs
5. Q0D581: listed by PlantPhoneDB; from orthologs
6. Q5JLX3: listed by PlantPhoneDB; from orthologs
7. Q67VB1: listed by PlantPhoneDB; from orthologs
8. Q6AT83: listed by PlantPhoneDB; from orthologs
9. Q6ZL33: listed by PlantPhoneDB; from orthologs

Ligand: Os05g0539400
Protein name: Beta-galactosidase 8